Organism: Sinorhizobium mexicanum. Proteins placed by automatic annotation (unreviewed entries).

Sub-pathway: 2-dehydro-3-deoxy-D-gluconate from pectin
Step 4 of 5: 5-dehydro-4-deoxy-D-glucuronate isomerase (EC 5.3.1.17). Genes: kduI (FKV68_31795, A0A859QZT0)
  5-dehydro-4-deoxy-D-glucuronate = 3-deoxy-D-glycero-2,5-hexodiulosonate [RHEA:23896]

Pathway: pectin degradation (glycan metabolism) in Sinorhizobium mexicanum.
